Naphthalene degradation - Rhodococcus opacus PD630
KEGG pathway roa00626
Organism: Rhodococcus opacus PD630 (Prokaryotes > Bacteria > Actinomycetota > Rhodococcus)
Genes are placed on KEGG's reference pathway by orthology. The organism may not use every step.
Class: Metabolism > Xenobiotics biodegradation and metabolism

Reactions
1-Hydroxymethylnaphthalene => 1-Naphthaldehyde. 1-Hydroxymethylnaphthalene + NAD+ <=> 1-Naphthaldehyde + NADH + H+ (R06917, EC 1.1.1.1). Catalysed by S-(hydroxymethyl)glutathione dehydrogenase / alcohol dehydrogenase: Pd630_LPD04269, Pd630_LPD05306; alcohol dehydrogenase, propanol-preferring: Pd630_LPD01266, Pd630_LPD06332, Pd630_LPD07723.
(2-Naphthyl)methanol => 2-Naphthaldehyde. (2-Naphthyl)methanol + NAD+ <=> 2-Naphthaldehyde + NADH + H+ (R06927, EC 1.1.1.1). Catalysed by S-(hydroxymethyl)glutathione dehydrogenase / alcohol dehydrogenase: Pd630_LPD04269, Pd630_LPD05306; alcohol dehydrogenase, propanol-preferring: Pd630_LPD01266, Pd630_LPD06332, Pd630_LPD07723.
